Organism: Arabidopsis thaliana
Source: MapMan bin assignment (Mercator4 X4, Ensembl Plants 39)

Genes assigned to this bin (1):
- AT1G24310 (nuclear pore complex protein)

MapMan bin: Protein translocation > nucleus > nucleocytoplasmic transport > nuclear pore complex (NPC) > central subcomplex > NUP54 nucleoporin
Identifier: 23.5.1.1.6.4
Parent bin: Protein translocation > nucleus > nucleocytoplasmic transport > nuclear pore complex (NPC) > central subcomplex
